Complex: Predicted complex NRDC-RAB15
Organism: Homo sapiens
Complex Portal accession: CPX-21551

Components:
NRDC (Nardilysin, UniProt O43847)
RAB15 (Ras-related protein Rab-15, UniProt P59190)

hu.MAP: huMAP3_05372.1
Evidence: machine learning method evidence used in automatic assertion (ECO:0008004)